(S)-allantoin degradation in Bagarius yarrelli

Class: Nitrogen metabolism. Proteins placed by automatic annotation (unreviewed entries).

Sub-pathway: allantoate from (S)-allantoin
Step 1 of 1: allantoinase (EC 3.5.2.5). Genes: Baya_2686 (A0A556VY96)
  (S)-allantoin + H2O = allantoate + H(+) [RHEA:17029]
